Organism: Spirodela polyrhiza
Source: PlantRegMap (part 4 of 5)
Method: promoter scan with the factor's binding motif, no further support

Genes with the motif in their promoter, continued:
Spipo28G0025700, Spipo28G0025800, Spipo28G0026000, Spipo28G0026300, Spipo28G0026500, Spipo28G0026600, Spipo28G0027000, Spipo29G0000100, Spipo29G0000800, Spipo29G0000900, Spipo29G0001000, Spipo29G0001400, Spipo29G0001800, Spipo29G0001900, Spipo29G0002000, Spipo29G0002100, Spipo29G0002400, Spipo29G0002700, Spipo29G0002800, Spipo29G0003000, Spipo29G0003200, Spipo29G0003300, Spipo29G0003400, Spipo29G0003500, Spipo29G0003600,
Spipo29G0004000, Spipo29G0004100, Spipo29G0004300, Spipo29G0004400, Spipo29G0004500, Spipo29G0004700, Spipo29G0004900, Spipo29G0005100, Spipo29G0005300, Spipo29G0005400, Spipo29G0005500, Spipo29G0005900, Spipo29G0006000, Spipo29G0006100, Spipo29G0006300, Spipo29G0006400, Spipo29G0006600, Spipo29G0006700, Spipo29G0007000, Spipo29G0007100, Spipo29G0007300, Spipo29G0007400, Spipo29G0007500, Spipo29G0008000, Spipo29G0008500,
Spipo29G0008700, Spipo29G0009000, Spipo29G0009300, Spipo29G0009400, Spipo29G0009500, Spipo29G0009700, Spipo29G0009800, Spipo29G0009900, Spipo29G0010100, Spipo29G0010500, Spipo29G0010700, Spipo29G0010800, Spipo29G0010900, Spipo29G0011000, Spipo29G0011200, Spipo29G0011300, Spipo29G0011900, Spipo29G0012000, Spipo29G0012500, Spipo29G0012600, Spipo29G0013300, Spipo29G0013500, Spipo29G0013700, Spipo29G0014400, Spipo29G0014500,
Spipo29G0014600, Spipo29G0014700, Spipo29G0014800, Spipo29G0015100, Spipo29G0015300, Spipo29G0015600, Spipo29G0015900, Spipo29G0016000, Spipo29G0016100, Spipo29G0016300, Spipo29G0016400, Spipo29G0016500, Spipo29G0016800, Spipo29G0017000, Spipo29G0017200, Spipo29G0017400, Spipo29G0017500, Spipo29G0017600, Spipo29G0017700, Spipo29G0018000, Spipo29G0018100, Spipo29G0018200, Spipo29G0018400, Spipo29G0018600, Spipo29G0018700,
Spipo29G0019100, Spipo29G0019200, Spipo29G0019500, Spipo29G0019700, Spipo29G0019800, Spipo29G0019900, Spipo29G0020000, Spipo29G0020200, Spipo29G0020500, Spipo29G0020600, Spipo29G0021000, Spipo29G0021100, Spipo29G0021200, Spipo29G0021300, Spipo29G0021500, Spipo29G0021900, Spipo29G0022500, Spipo29G0022600, Spipo29G0022700, Spipo29G0022800, Spipo29G0022900, Spipo29G0023000, Spipo29G0023200, Spipo29G0023300, Spipo29G0023400,
Spipo29G0023700, Spipo29G0023800, Spipo29G0023900, Spipo29G0024000, Spipo29G0024200, Spipo29G0024300, Spipo29G0024500, Spipo29G0024800, Spipo29G0025500, Spipo29G0025600, Spipo29G0025700, Spipo29G0025900, Spipo29G0026100, Spipo29G0026200, Spipo29G0026300, Spipo29G0026400, Spipo29G0026800, Spipo29G0027100, Spipo29G0027300, Spipo29G0027600, Spipo29G0027900, Spipo29G0028000, Spipo29G0028100, Spipo29G0028200, Spipo29G0028300,
Spipo29G0028800, Spipo29G0028900, Spipo29G0029400, Spipo29G0029900, Spipo2G0000300, Spipo2G0000400, Spipo2G0000500, Spipo2G0000700, Spipo2G0000900, Spipo2G0001000, Spipo2G0001100, Spipo2G0001300, Spipo2G0001400, Spipo2G0001900, Spipo2G0002100, Spipo2G0002200, Spipo2G0002300, Spipo2G0002900, Spipo2G0003100, Spipo2G0003200, Spipo2G0003300, Spipo2G0003500, Spipo2G0003600, Spipo2G0003700, Spipo2G0003800,
Spipo2G0003900, Spipo2G0004000, Spipo2G0004100, Spipo2G0004200, Spipo2G0004300, Spipo2G0004400, Spipo2G0004600, Spipo2G0004900, Spipo2G0005100, Spipo2G0005300, Spipo2G0005400, Spipo2G0005700, Spipo2G0005900, Spipo2G0006500, Spipo2G0007000, Spipo2G0007700, Spipo2G0008200, Spipo2G0008300, Spipo2G0009300, Spipo2G0009600, Spipo2G0009900, Spipo2G0010100, Spipo2G0010200, Spipo2G0010400, Spipo2G0010700,
Spipo2G0010900, Spipo2G0011100, Spipo2G0011200, Spipo2G0011500, Spipo2G0012000, Spipo2G0012100, Spipo2G0012200, Spipo2G0012300, Spipo2G0012400, Spipo2G0012500, Spipo2G0012600, Spipo2G0012700, Spipo2G0013000, Spipo2G0013200, Spipo2G0013400, Spipo2G0013800, Spipo2G0014300, Spipo2G0014800, Spipo2G0015100, Spipo2G0015300, Spipo2G0015600, Spipo2G0015700, Spipo2G0016800, Spipo2G0016900, Spipo2G0017000,
Spipo2G0017300, Spipo2G0017400, Spipo2G0017700, Spipo2G0018100, Spipo2G0018200, Spipo2G0018600, Spipo2G0018900, Spipo2G0019000, Spipo2G0019100, Spipo2G0019300, Spipo2G0019500, Spipo2G0019900, Spipo2G0020000, Spipo2G0020100, Spipo2G0020200, Spipo2G0020500, Spipo2G0020600, Spipo2G0020700, Spipo2G0020800, Spipo2G0021100, Spipo2G0022100, Spipo2G0022400, Spipo2G0022600, Spipo2G0022900, Spipo2G0023000,
Spipo2G0023500, Spipo2G0023700, Spipo2G0024500, Spipo2G0025100, Spipo2G0025300, Spipo2G0025500, Spipo2G0025800, Spipo2G0025900, Spipo2G0026300, Spipo2G0028700, Spipo2G0028800, Spipo2G0028900, Spipo2G0029000, Spipo2G0029100, Spipo2G0029200, Spipo2G0029300, Spipo2G0029500, Spipo2G0029900, Spipo2G0030000, Spipo2G0030100, Spipo2G0030200, Spipo2G0030500, Spipo2G0030800, Spipo2G0031400, Spipo2G0031500,
Spipo2G0031600, Spipo2G0032000, Spipo2G0032100, Spipo2G0032400, Spipo2G0032500, Spipo2G0032600, Spipo2G0032700, Spipo2G0032900, Spipo2G0033000, Spipo2G0033100, Spipo2G0033400, Spipo2G0033500, Spipo2G0034000, Spipo2G0034100, Spipo2G0034900, Spipo2G0035100, Spipo2G0035200, Spipo2G0035500, Spipo2G0035600, Spipo2G0035700, Spipo2G0036100, Spipo2G0036200, Spipo2G0036300, Spipo2G0036400, Spipo2G0036600,
Spipo2G0036700, Spipo2G0036800, Spipo2G0037100, Spipo2G0037300, Spipo2G0037400, Spipo2G0037600, Spipo2G0038000, Spipo2G0038100, Spipo2G0038200, Spipo2G0038300, Spipo2G0038400, Spipo2G0038800, Spipo2G0039000, Spipo2G0039100, Spipo2G0039200, Spipo2G0039300, Spipo2G0039700, Spipo2G0039900, Spipo2G0040100, Spipo2G0040300, Spipo2G0040400, Spipo2G0040500, Spipo2G0040700, Spipo2G0041400, Spipo2G0041900,
Spipo2G0042000, Spipo2G0042100, Spipo2G0042200, Spipo2G0042300, Spipo2G0042700, Spipo2G0042900, Spipo2G0043100, Spipo2G0043300, Spipo2G0043500, Spipo2G0043600, Spipo2G0043700, Spipo2G0043800, Spipo2G0044000, Spipo2G0044100, Spipo2G0044200, Spipo2G0044300, Spipo2G0044900, Spipo2G0045200, Spipo2G0045300, Spipo2G0045400, Spipo2G0045600, Spipo2G0045800, Spipo2G0045900, Spipo2G0046000, Spipo2G0046100,
Spipo2G0046300, Spipo2G0046500, Spipo2G0046600, Spipo2G0046700, Spipo2G0046800, Spipo2G0046900, Spipo2G0047400, Spipo2G0047500, Spipo2G0047600, Spipo2G0047700, Spipo2G0048000, Spipo2G0048100, Spipo2G0048300, Spipo2G0048400, Spipo2G0048500, Spipo2G0048600, Spipo2G0048800, Spipo2G0049000, Spipo2G0049100, Spipo2G0049200, Spipo2G0049300, Spipo2G0049400, Spipo2G0049700, Spipo2G0049800, Spipo2G0050400,
Spipo2G0050700, Spipo2G0051100, Spipo2G0051300, Spipo2G0051500, Spipo2G0051600, Spipo2G0051800, Spipo2G0052100, Spipo2G0052300, Spipo2G0052400, Spipo2G0052600, Spipo2G0054900, Spipo2G0055100, Spipo2G0055500, Spipo2G0055800, Spipo2G0056000, Spipo2G0056100, Spipo2G0056200, Spipo2G0056300, Spipo2G0057000, Spipo2G0057200, Spipo2G0057400, Spipo2G0057500, Spipo2G0057700, Spipo2G0057800, Spipo2G0058000,
Spipo2G0058200, Spipo2G0058300, Spipo2G0058500, Spipo2G0058800, Spipo2G0058900, Spipo2G0059100, Spipo2G0059200, Spipo2G0059300, Spipo2G0059500, Spipo2G0059600, Spipo2G0059700, Spipo2G0059800, Spipo2G0060300, Spipo2G0060500, Spipo2G0060600, Spipo2G0060800, Spipo2G0061000, Spipo2G0061100, Spipo2G0061200, Spipo2G0061300, Spipo2G0061700, Spipo2G0062000, Spipo2G0062100, Spipo2G0062200, Spipo2G0062300,
Spipo2G0062800, Spipo2G0062900, Spipo2G0063000, Spipo2G0063100, Spipo2G0063200, Spipo2G0063400, Spipo2G0063900, Spipo2G0064300, Spipo2G0064500, Spipo2G0064700, Spipo2G0064900, Spipo2G0065000, Spipo2G0065100, Spipo2G0065200, Spipo2G0065400, Spipo2G0065500, Spipo2G0065700, Spipo2G0065800, Spipo2G0066000, Spipo2G0066100, Spipo2G0066200, Spipo2G0066300, Spipo2G0066400, Spipo2G0066700, Spipo2G0066800,
Spipo2G0067400, Spipo2G0067500, Spipo2G0067700, Spipo2G0067800, Spipo2G0068100, Spipo2G0068500, Spipo2G0068800, Spipo2G0069500, Spipo2G0069800, Spipo2G0069900, Spipo2G0070000, Spipo2G0070300, Spipo2G0070500, Spipo2G0070600, Spipo2G0070700, Spipo2G0070800, Spipo2G0070900, Spipo2G0071100, Spipo2G0071300, Spipo2G0071600, Spipo2G0072100, Spipo2G0072200, Spipo2G0072300, Spipo2G0072400, Spipo2G0072600,
Spipo2G0072900, Spipo2G0073100, Spipo2G0073200, Spipo2G0073400, Spipo2G0073500, Spipo2G0073600, Spipo2G0073700, Spipo2G0073900, Spipo2G0074100, Spipo2G0074200, Spipo2G0074400, Spipo2G0074900, Spipo2G0075000, Spipo2G0075100, Spipo2G0075200, Spipo2G0075500, Spipo2G0075900, Spipo2G0076400, Spipo2G0076700, Spipo2G0076900, Spipo2G0077000, Spipo2G0077300, Spipo2G0077400, Spipo2G0077500, Spipo2G0077600,
Spipo2G0077800, Spipo2G0077900, Spipo2G0078200, Spipo2G0078300, Spipo2G0079300, Spipo2G0079400, Spipo2G0080300, Spipo2G0080400, Spipo2G0080900, Spipo2G0081400, Spipo2G0081500, Spipo2G0081700, Spipo2G0081800, Spipo2G0082000, Spipo2G0082200, Spipo2G0082300, Spipo2G0082400, Spipo2G0082700, Spipo2G0082900, Spipo2G0083000, Spipo2G0083300, Spipo2G0083500, Spipo2G0084000, Spipo2G0084300, Spipo2G0084400,
Spipo2G0084700, Spipo2G0084900, Spipo2G0085000, Spipo2G0085300, Spipo2G0085400, Spipo2G0085500, Spipo2G0086000, Spipo2G0086400, Spipo2G0087300, Spipo2G0087400, Spipo2G0087500, Spipo2G0087700, Spipo2G0087900, Spipo2G0088000, Spipo2G0088200, Spipo2G0088300, Spipo2G0088400, Spipo2G0088800, Spipo2G0088900, Spipo2G0089500, Spipo2G0089700, Spipo2G0089900, Spipo2G0090000, Spipo2G0090100, Spipo2G0090300,
Spipo2G0090400, Spipo2G0090700, Spipo2G0090800, Spipo2G0091000, Spipo2G0091100, Spipo2G0091500, Spipo2G0091600, Spipo2G0092400, Spipo2G0092600, Spipo2G0092900, Spipo2G0093400, Spipo2G0093500, Spipo2G0094000, Spipo2G0094200, Spipo2G0094500, Spipo2G0094900, Spipo2G0095600, Spipo2G0095700, Spipo2G0095900, Spipo2G0096000, Spipo2G0096100, Spipo2G0096300, Spipo2G0096400, Spipo2G0096700, Spipo2G0096800,
Spipo2G0096900, Spipo2G0097200, Spipo2G0097300, Spipo2G0097400, Spipo2G0097500, Spipo2G0097700, Spipo2G0097800, Spipo2G0098400, Spipo2G0098900, Spipo2G0099200, Spipo2G0099500, Spipo2G0099600, Spipo2G0099700, Spipo2G0100000, Spipo2G0100500, Spipo2G0100600, Spipo2G0101000, Spipo2G0101100, Spipo2G0101700, Spipo2G0101900, Spipo2G0102000, Spipo2G0102100, Spipo2G0102600, Spipo2G0102800, Spipo2G0102900,
Spipo2G0103400, Spipo2G0103600, Spipo2G0103800, Spipo2G0104200, Spipo2G0104300, Spipo2G0104400, Spipo2G0104500, Spipo2G0104600, Spipo2G0104800, Spipo2G0104900, Spipo2G0105000, Spipo2G0105500, Spipo2G0105800, Spipo2G0106600, Spipo2G0107200, Spipo2G0107700, Spipo2G0107800, Spipo2G0107900, Spipo2G0108100, Spipo2G0108200, Spipo2G0108900, Spipo2G0109100, Spipo2G0109200, Spipo2G0109400, Spipo2G0109600,
Spipo2G0110100, Spipo2G0110500, Spipo2G0110900, Spipo2G0111000, Spipo2G0111200, Spipo2G0111600, Spipo2G0111800, Spipo2G0111900, Spipo2G0112100, Spipo2G0112500, Spipo2G0112600, Spipo2G0113000, Spipo2G0113100, Spipo2G0113600, Spipo2G0113700, Spipo2G0113800, Spipo2G0114100, Spipo2G0114200, Spipo2G0114600, Spipo2G0114700, Spipo2G0114900, Spipo2G0115000, Spipo2G0115100, Spipo2G0115300, Spipo2G0115400,
Spipo2G0115600, Spipo2G0115700, Spipo2G0115900, Spipo2G0116200, Spipo2G0116500, Spipo2G0116600, Spipo2G0116700, Spipo2G0117000, Spipo2G0117300, Spipo2G0117400, Spipo2G0117500, Spipo2G0117700, Spipo2G0117800, Spipo2G0118200, Spipo2G0118300, Spipo2G0118600, Spipo2G0118700, Spipo2G0119000, Spipo2G0119300, Spipo2G0119400, Spipo2G0119800, Spipo2G0119900, Spipo2G0120100, Spipo2G0120200, Spipo2G0120300,
Spipo2G0120500, Spipo2G0120600, Spipo2G0120700, Spipo2G0120800, Spipo2G0120900, Spipo2G0121000, Spipo2G0121100, Spipo2G0121300, Spipo2G0121400, Spipo2G0121500, Spipo2G0121600, Spipo2G0121700, Spipo2G0121800, Spipo2G0122100, Spipo2G0122200, Spipo2G0122300, Spipo2G0122400, Spipo2G0122900, Spipo2G0123400, Spipo2G0124400, Spipo2G0124500, Spipo2G0124600, Spipo2G0124700, Spipo2G0125000, Spipo2G0125300,
Spipo2G0125400, Spipo2G0125500, Spipo2G0125700, Spipo2G0125800, Spipo2G0125900, Spipo2G0126200, Spipo2G0126500, Spipo30G0000800, Spipo30G0001000, Spipo30G0001100, Spipo30G0001400, Spipo30G0001600, Spipo30G0001700, Spipo30G0002000, Spipo30G0002200, Spipo30G0002400, Spipo30G0002500, Spipo30G0002600, Spipo30G0002900, Spipo30G0003100, Spipo30G0003200, Spipo30G0003400, Spipo30G0003800, Spipo30G0004200, Spipo30G0004500,
Spipo30G0004600, Spipo30G0004800, Spipo30G0004900, Spipo30G0005000, Spipo30G0005500, Spipo30G0005600, Spipo30G0005800, Spipo30G0005900, Spipo30G0006000, Spipo30G0006400, Spipo30G0006800, Spipo30G0007100, Spipo30G0007200, Spipo30G0007300, Spipo30G0007400, Spipo30G0007500, Spipo30G0007800, Spipo30G0007900, Spipo30G0008000, Spipo30G0008200, Spipo30G0008300, Spipo30G0008500, Spipo30G0008600, Spipo30G0008800, Spipo30G0008900,
Spipo30G0009000, Spipo30G0009200, Spipo30G0009400, Spipo30G0009600, Spipo30G0009900, Spipo30G0011300, Spipo30G0011700, Spipo30G0011800, Spipo30G0012100, Spipo30G0012200, Spipo30G0012300, Spipo30G0012400, Spipo30G0012500, Spipo30G0012600, Spipo30G0012800, Spipo30G0012900, Spipo30G0013000, Spipo30G0013500, Spipo30G0013700, Spipo30G0013800, Spipo30G0013900, Spipo30G0014100, Spipo30G0014200, Spipo30G0014300, Spipo30G0014400,
Spipo30G0014800, Spipo30G0014900, Spipo30G0015800, Spipo30G0016100, Spipo30G0016200, Spipo30G0016300, Spipo31G0000100, Spipo31G0000400, Spipo31G0000500, Spipo31G0000700, Spipo31G0001700, Spipo31G0001800, Spipo31G0001900, Spipo31G0002000, Spipo31G0002100, Spipo31G0002300, Spipo31G0002700, Spipo31G0002800, Spipo31G0002900, Spipo31G0003000, Spipo31G0003100, Spipo31G0003200, Spipo31G0003600, Spipo31G0003800, Spipo31G0004200,
Spipo31G0004300, Spipo31G0004400, Spipo31G0004500, Spipo31G0004600, Spipo31G0004700, Spipo31G0004800, Spipo31G0005300, Spipo31G0005400, Spipo31G0005500, Spipo31G0005800, Spipo31G0005900, Spipo31G0006100, Spipo31G0006300, Spipo31G0006500, Spipo31G0006700, Spipo31G0006800, Spipo31G0007000, Spipo31G0007100, Spipo31G0007200, Spipo31G0007300, Spipo31G0007400, Spipo31G0007500, Spipo31G0007700, Spipo31G0008700, Spipo31G0008800,
Spipo31G0008900, Spipo31G0009000, Spipo31G0009300, Spipo31G0009700, Spipo31G0009800, Spipo31G0009900, Spipo31G0010000, Spipo31G0010300, Spipo31G0010400, Spipo31G0010600, Spipo31G0010700, Spipo31G0010800, Spipo31G0010900, Spipo31G0011000, Spipo31G0011100, Spipo31G0011300, Spipo31G0011500, Spipo31G0011600, Spipo31G0011700, Spipo31G0011800, Spipo31G0012000, Spipo31G0012200, Spipo31G0012300, Spipo31G0012400, Spipo31G0012500,
Spipo31G0012600, Spipo31G0012700, Spipo31G0012800, Spipo31G0012900, Spipo31G0013000, Spipo31G0013200, Spipo31G0013400, Spipo31G0013500, Spipo31G0013700, Spipo32G0000100, Spipo32G0000200, Spipo32G0000500, Spipo32G0000600, Spipo32G0000800, Spipo32G0001300, Spipo32G0001800, Spipo32G0001900, Spipo32G0002000, Spipo32G0002300, Spipo32G0002400, Spipo32G0002600, Spipo32G0002800, Spipo32G0003200, Spipo32G0003700, Spipo32G0003800,
Spipo32G0004200, Spipo32G0004300, Spipo32G0004400, Spipo32G0004500, Spipo32G0004700, Spipo32G0005300, Spipo32G0005400, Spipo32G0005700, Spipo32G0005800, Spipo32G0006100, Spipo32G0006200, Spipo32G0006300, Spipo32G0006600, Spipo32G0006900, Spipo32G0007000, Spipo32G0007100, Spipo32G0007200, Spipo32G0007300, Spipo32G0007600, Spipo32G0007700, Spipo32G0007800, Spipo32G0007900, Spipo32G0008200, Spipo32G0008300, Spipo32G0009100,
Spipo32G0009200, Spipo32G0009400, Spipo32G0009500, Spipo32G0009800, Spipo32G0009900, Spipo32G0010000, Spipo32G0010500, Spipo32G0010600, Spipo32G0010700, Spipo32G0010800, Spipo32G0010900, Spipo32G0011000, Spipo32G0011100, Spipo32G0011300, Spipo32G0011400, Spipo32G0011500, Spipo32G0011600, Spipo32G0011700, Spipo32G0011800, Spipo32G0012000, Spipo32G0012500, Spipo32G0012600, Spipo32G0012700, Spipo32G0012800, Spipo3G0000100,
Spipo3G0000300, Spipo3G0000500, Spipo3G0000600, Spipo3G0000700, Spipo3G0001500, Spipo3G0001600, Spipo3G0001800, Spipo3G0002000, Spipo3G0002200, Spipo3G0002600, Spipo3G0002700, Spipo3G0003300, Spipo3G0003400, Spipo3G0003600, Spipo3G0003700, Spipo3G0004200, Spipo3G0004300, Spipo3G0005200, Spipo3G0005300, Spipo3G0005600, Spipo3G0005700, Spipo3G0006100, Spipo3G0007500, Spipo3G0007800, Spipo3G0009100,
Spipo3G0009200, Spipo3G0009700, Spipo3G0009800, Spipo3G0009900, Spipo3G0010000, Spipo3G0010200, Spipo3G0010400, Spipo3G0010500, Spipo3G0010600, Spipo3G0010700, Spipo3G0010900, Spipo3G0011000, Spipo3G0011100, Spipo3G0011400, Spipo3G0011500, Spipo3G0011900, Spipo3G0012200, Spipo3G0012400, Spipo3G0012500, Spipo3G0012600, Spipo3G0013400, Spipo3G0013700, Spipo3G0013800, Spipo3G0014600, Spipo3G0014700,
Spipo3G0015100, Spipo3G0015200, Spipo3G0015400, Spipo3G0015500, Spipo3G0016300, Spipo3G0016500, Spipo3G0016600, Spipo3G0016800, Spipo3G0017300, Spipo3G0017800, Spipo3G0017900, Spipo3G0018500, Spipo3G0018600, Spipo3G0018700, Spipo3G0018900, Spipo3G0019100, Spipo3G0019200, Spipo3G0019300, Spipo3G0019500, Spipo3G0019800, Spipo3G0020100, Spipo3G0020400, Spipo3G0020600, Spipo3G0021000, Spipo3G0021100,
Spipo3G0021200, Spipo3G0021300, Spipo3G0021400, Spipo3G0021600, Spipo3G0022000, Spipo3G0022300, Spipo3G0022700, Spipo3G0022800, Spipo3G0023000, Spipo3G0023300, Spipo3G0023400, Spipo3G0023500, Spipo3G0023600, Spipo3G0023700, Spipo3G0023900, Spipo3G0024200, Spipo3G0024800, Spipo3G0025200, Spipo3G0025300, Spipo3G0025500, Spipo3G0025600, Spipo3G0025700, Spipo3G0025800, Spipo3G0025900, Spipo3G0026100,
Spipo3G0026300, Spipo3G0026500, Spipo3G0026600, Spipo3G0026800, Spipo3G0027300, Spipo3G0027400, Spipo3G0027800, Spipo3G0028300, Spipo3G0028400, Spipo3G0028500, Spipo3G0028700, Spipo3G0029000, Spipo3G0029200, Spipo3G0029300, Spipo3G0029400, Spipo3G0029500, Spipo3G0029800, Spipo3G0030000, Spipo3G0030400, Spipo3G0031100, Spipo3G0031200, Spipo3G0031600, Spipo3G0031700, Spipo3G0031800, Spipo3G0031900,
Spipo3G0032100, Spipo3G0032300, Spipo3G0032400, Spipo3G0032500, Spipo3G0032600, Spipo3G0033000, Spipo3G0033200, Spipo3G0033400, Spipo3G0033600, Spipo3G0033900, Spipo3G0034000, Spipo3G0034100, Spipo3G0034200, Spipo3G0034300, Spipo3G0034400, Spipo3G0034900, Spipo3G0035000, Spipo3G0035100, Spipo3G0035200, Spipo3G0035400, Spipo3G0036100, Spipo3G0036300, Spipo3G0036400, Spipo3G0036500, Spipo3G0036700,
Spipo3G0037100, Spipo3G0037400, Spipo3G0037700, Spipo3G0038100, Spipo3G0038300, Spipo3G0038400, Spipo3G0038600, Spipo3G0038800, Spipo3G0039000, Spipo3G0039300, Spipo3G0039500, Spipo3G0039600, Spipo3G0039700, Spipo3G0039800, Spipo3G0040100, Spipo3G0040200, Spipo3G0040500, Spipo3G0040600, Spipo3G0040700, Spipo3G0040800, Spipo3G0041000, Spipo3G0041300, Spipo3G0041500, Spipo3G0041600, Spipo3G0042200,
Spipo3G0042600, Spipo3G0043000, Spipo3G0043100, Spipo3G0043200, Spipo3G0043400, Spipo3G0043500, Spipo3G0043700, Spipo3G0044000, Spipo3G0044900, Spipo3G0045300, Spipo3G0045700, Spipo3G0045800, Spipo3G0046000, Spipo3G0046100, Spipo3G0046600, Spipo3G0046900, Spipo3G0047000, Spipo3G0047200, Spipo3G0047300, Spipo3G0047800, Spipo3G0048000, Spipo3G0048100, Spipo3G0048500, Spipo3G0048600, Spipo3G0048800,
Spipo3G0048900, Spipo3G0049100, Spipo3G0049200, Spipo3G0049300, Spipo3G0049400, Spipo3G0049500, Spipo3G0049600, Spipo3G0049700, Spipo3G0050000, Spipo3G0050100, Spipo3G0050500, Spipo3G0050700, Spipo3G0050900, Spipo3G0051000, Spipo3G0051200, Spipo3G0051500, Spipo3G0051700, Spipo3G0051800, Spipo3G0052400, Spipo3G0052900, Spipo3G0053200, Spipo3G0053300, Spipo3G0053400, Spipo3G0053800, Spipo3G0053900,
Spipo3G0054000, Spipo3G0054700, Spipo3G0055800, Spipo3G0055900, Spipo3G0056100, Spipo3G0056500, Spipo3G0056600, Spipo3G0057000, Spipo3G0057300, Spipo3G0058400, Spipo3G0058500, Spipo3G0058600, Spipo3G0058700, Spipo3G0058800, Spipo3G0058900, Spipo3G0059100, Spipo3G0059300, Spipo3G0059400, Spipo3G0059500, Spipo3G0059600, Spipo3G0059800, Spipo3G0059900, Spipo3G0060000, Spipo3G0060400, Spipo3G0060500,
Spipo3G0060700, Spipo3G0060900, Spipo3G0061200, Spipo3G0061400, Spipo3G0061500, Spipo3G0061700, Spipo3G0062200, Spipo3G0062300, Spipo3G0062500, Spipo3G0062600, Spipo3G0062700, Spipo3G0063500, Spipo3G0063900, Spipo3G0064000, Spipo3G0064500, Spipo3G0064800, Spipo3G0064900, Spipo3G0065200, Spipo3G0065300, Spipo3G0065500, Spipo3G0065900, Spipo3G0066100, Spipo3G0066400, Spipo3G0067700, Spipo3G0068700,
Spipo3G0068900, Spipo3G0069000, Spipo3G0069100, Spipo3G0069300, Spipo3G0069400, Spipo3G0069600, Spipo3G0069700, Spipo3G0069900, Spipo3G0070100, Spipo3G0070200, Spipo3G0070300, Spipo3G0070500, Spipo3G0070600, Spipo3G0070800, Spipo3G0070900, Spipo3G0071000, Spipo3G0071200, Spipo3G0072200, Spipo3G0072400, Spipo3G0072600, Spipo3G0072800, Spipo3G0073100, Spipo3G0073200, Spipo3G0073300, Spipo3G0073600,
Spipo3G0074400, Spipo3G0074700, Spipo3G0075100, Spipo3G0075200, Spipo3G0075500, Spipo3G0075600, Spipo3G0075800, Spipo3G0075900, Spipo3G0076000, Spipo3G0076200, Spipo3G0076300, Spipo3G0076600, Spipo3G0076800, Spipo3G0076900, Spipo3G0077500, Spipo3G0077600, Spipo3G0077700, Spipo3G0077800, Spipo3G0078000, Spipo3G0078700, Spipo3G0078800, Spipo3G0079100, Spipo3G0079200, Spipo3G0079500, Spipo3G0079600,
Spipo3G0080000, Spipo3G0080100, Spipo3G0080400, Spipo3G0080600, Spipo3G0080800, Spipo3G0080900, Spipo3G0081100, Spipo3G0081200, Spipo3G0081500, Spipo3G0081600, Spipo3G0081700, Spipo3G0081900, Spipo3G0082000, Spipo3G0082100, Spipo3G0082200, Spipo3G0082300, Spipo3G0082500, Spipo3G0082900, Spipo3G0083100, Spipo3G0083200, Spipo3G0083300, Spipo3G0083400, Spipo3G0083600, Spipo3G0083700, Spipo3G0084100,
Spipo3G0084300, Spipo3G0084400, Spipo3G0084600, Spipo3G0084700, Spipo3G0084900, Spipo3G0085100, Spipo3G0085200, Spipo3G0085400, Spipo3G0085500, Spipo3G0085600, Spipo3G0085900, Spipo3G0086000, Spipo3G0086300, Spipo3G0086600, Spipo3G0087000, Spipo3G0087100, Spipo3G0087400, Spipo3G0087600, Spipo3G0087700, Spipo3G0088100, Spipo3G0088400, Spipo3G0088500, Spipo3G0088600, Spipo3G0088800, Spipo3G0089000,
Spipo3G0089300, Spipo3G0089700, Spipo3G0089900, Spipo3G0090000, Spipo3G0090300, Spipo3G0090400, Spipo3G0090500, Spipo3G0090700, Spipo3G0090800, Spipo3G0091000, Spipo3G0091200, Spipo3G0091700, Spipo3G0092000, Spipo3G0092200, Spipo3G0092300, Spipo3G0092400, Spipo3G0092700, Spipo3G0092800, Spipo3G0092900, Spipo3G0093000, Spipo3G0093200, Spipo3G0093300, Spipo3G0093400, Spipo3G0093600, Spipo3G0093700,
Spipo3G0093800, Spipo3G0094000, Spipo3G0094300, Spipo3G0094600, Spipo3G0094700, Spipo3G0094800, Spipo3G0095000, Spipo3G0095100, Spipo3G0095200, Spipo3G0095300, Spipo3G0095400, Spipo3G0095500, Spipo3G0095800, Spipo3G0096300, Spipo3G0096800, Spipo3G0096900, Spipo3G0097100, Spipo3G0097200, Spipo3G0097300, Spipo3G0097600, Spipo3G0097800, Spipo3G0097900, Spipo3G0098000, Spipo3G0098200, Spipo3G0098400,
Spipo3G0098700, Spipo3G0098900, Spipo3G0099000, Spipo3G0099100, Spipo3G0099300, Spipo3G0099400, Spipo3G0099600, Spipo3G0100100, Spipo3G0100200, Spipo3G0100300, Spipo3G0100400, Spipo3G0100500, Spipo3G0101000, Spipo3G0101100, Spipo3G0101200, Spipo3G0101400, Spipo3G0101500, Spipo3G0101600, Spipo3G0101700, Spipo3G0102100, Spipo3G0102200, Spipo3G0102300, Spipo3G0102400, Spipo3G0102500, Spipo3G0102600,
Spipo3G0102800, Spipo3G0103000, Spipo3G0103200, Spipo3G0103400, Spipo3G0103500, Spipo3G0103600, Spipo3G0104000, Spipo3G0104300, Spipo3G0104400, Spipo3G0104500, Spipo3G0104600, Spipo3G0104900, Spipo3G0105100, Spipo3G0105200, Spipo3G0105600, Spipo3G0105700, Spipo3G0105800, Spipo3G0105900, Spipo3G0106200, Spipo3G0106400, Spipo3G0106500, Spipo3G0106700, Spipo3G0107000, Spipo3G0107200, Spipo3G0107300,
Spipo3G0107400, Spipo3G0107700, Spipo3G0107800, Spipo3G0108400, Spipo3G0108500, Spipo3G0108700, Spipo3G0109000, Spipo3G0109100, Spipo3G0109200, Spipo3G0109500, Spipo3G0109600, Spipo3G0109700, Spipo3G0109900, Spipo3G0110000, Spipo3G0110100, Spipo3G0110200, Spipo3G0110300, Spipo3G0110400, Spipo3G0110500, Spipo3G0111000, Spipo3G0111600, Spipo3G0111900, Spipo3G0112000, Spipo3G0112200, Spipo3G0112300,
Spipo3G0112400, Spipo3G0112500, Spipo3G0112600, Spipo3G0112700, Spipo3G0113100, Spipo3G0113200, Spipo3G0113300, Spipo3G0113400, Spipo3G0113500, Spipo3G0113700, Spipo3G0113800, Spipo3G0113900, Spipo3G0114000, Spipo4G0000300, Spipo4G0000500, Spipo4G0000600, Spipo4G0001200, Spipo4G0001300, Spipo4G0001400, Spipo4G0001500, Spipo4G0001600, Spipo4G0001800, Spipo4G0001900, Spipo4G0002000, Spipo4G0002400,
Spipo4G0002600, Spipo4G0003100, Spipo4G0003200, Spipo4G0003400, Spipo4G0003600, Spipo4G0003700, Spipo4G0004100, Spipo4G0004200, Spipo4G0004400, Spipo4G0004500, Spipo4G0004600, Spipo4G0004900, Spipo4G0005200, Spipo4G0005300, Spipo4G0005400, Spipo4G0005600, Spipo4G0005700, Spipo4G0005800, Spipo4G0006000, Spipo4G0006100, Spipo4G0006200, Spipo4G0006300, Spipo4G0006400, Spipo4G0006600, Spipo4G0006900,
Spipo4G0007000, Spipo4G0007100, Spipo4G0007200, Spipo4G0007400, Spipo4G0007500, Spipo4G0007800, Spipo4G0007900, Spipo4G0008000, Spipo4G0008100, Spipo4G0008500, Spipo4G0008600, Spipo4G0008700, Spipo4G0009100, Spipo4G0009200, Spipo4G0009400, Spipo4G0009600, Spipo4G0009700, Spipo4G0009800, Spipo4G0009900, Spipo4G0010000, Spipo4G0010100, Spipo4G0010300, Spipo4G0010400, Spipo4G0010500, Spipo4G0011300,
Spipo4G0011600, Spipo4G0011700, Spipo4G0011800, Spipo4G0012000, Spipo4G0012200, Spipo4G0012300, Spipo4G0012400, Spipo4G0012500, Spipo4G0012600, Spipo4G0012900, Spipo4G0013100, Spipo4G0013200, Spipo4G0013300, Spipo4G0013400, Spipo4G0013500, Spipo4G0013600, Spipo4G0013800, Spipo4G0013900, Spipo4G0014200, Spipo4G0014300, Spipo4G0014600, Spipo4G0014700, Spipo4G0014800, Spipo4G0014900, Spipo4G0015000,
Spipo4G0015400, Spipo4G0015700, Spipo4G0015800, Spipo4G0016000, Spipo4G0016100, Spipo4G0016400, Spipo4G0016700, Spipo4G0016900, Spipo4G0017000, Spipo4G0017700, Spipo4G0018000, Spipo4G0018200, Spipo4G0018400, Spipo4G0018600, Spipo4G0018800, Spipo4G0019900, Spipo4G0020000, Spipo4G0021200, Spipo4G0021500, Spipo4G0021600, Spipo4G0021800, Spipo4G0021900, Spipo4G0022100, Spipo4G0022600, Spipo4G0022800,
Spipo4G0022900, Spipo4G0023000, Spipo4G0023100, Spipo4G0023200, Spipo4G0023300, Spipo4G0023400, Spipo4G0023600, Spipo4G0023900, Spipo4G0024100, Spipo4G0024200, Spipo4G0024800, Spipo4G0026000, Spipo4G0026700, Spipo4G0027500, Spipo4G0027800, Spipo4G0028000, Spipo4G0029100, Spipo4G0029200, Spipo4G0029500, Spipo4G0029600, Spipo4G0029700, Spipo4G0029900, Spipo4G0030000, Spipo4G0030900, Spipo4G0031600,
Spipo4G0031800, Spipo4G0031900, Spipo4G0032000, Spipo4G0032500, Spipo4G0032600, Spipo4G0032900, Spipo4G0033200, Spipo4G0033400, Spipo4G0033500, Spipo4G0033600, Spipo4G0034000, Spipo4G0034200, Spipo4G0034800, Spipo4G0035000, Spipo4G0035500, Spipo4G0036100, Spipo4G0036200, Spipo4G0036300, Spipo4G0036400, Spipo4G0036700, Spipo4G0036800, Spipo4G0036900, Spipo4G0037000, Spipo4G0037100, Spipo4G0038400,
Spipo4G0038700, Spipo4G0039300, Spipo4G0039400, Spipo4G0039500, Spipo4G0039600, Spipo4G0040000, Spipo4G0040300, Spipo4G0040700, Spipo4G0040800, Spipo4G0041500, Spipo4G0041600, Spipo4G0042400, Spipo4G0042700, Spipo4G0042800, Spipo4G0042900, Spipo4G0043400, Spipo4G0043500, Spipo4G0043600, Spipo4G0043700, Spipo4G0044000, Spipo4G0044100, Spipo4G0044300, Spipo4G0044600, Spipo4G0044800, Spipo4G0045100,
Spipo4G0045200, Spipo4G0045600, Spipo4G0045800, Spipo4G0046300, Spipo4G0046500, Spipo4G0046600, Spipo4G0046800, Spipo4G0047300, Spipo4G0047500, Spipo4G0047700, Spipo4G0048200, Spipo4G0048500, Spipo4G0048800, Spipo4G0048900, Spipo4G0049100, Spipo4G0049200, Spipo4G0049300, Spipo4G0049500, Spipo4G0049700, Spipo4G0050000, Spipo4G0050100, Spipo4G0050200, Spipo4G0050400, Spipo4G0050500, Spipo4G0050700,
Spipo4G0050800, Spipo4G0051100, Spipo4G0051200, Spipo4G0051600, Spipo4G0051700, Spipo4G0051900, Spipo4G0052000, Spipo4G0052600, Spipo4G0052700, Spipo4G0053000, Spipo4G0053400, Spipo4G0053500, Spipo4G0053800, Spipo4G0053900, Spipo4G0054000, Spipo4G0054100, Spipo4G0054200, Spipo4G0054400, Spipo4G0054500, Spipo4G0054800, Spipo4G0055000, Spipo4G0055100, Spipo4G0055400, Spipo4G0055500, Spipo4G0055900,
Spipo4G0056500, Spipo4G0056700, Spipo4G0056800, Spipo4G0056900, Spipo4G0057000, Spipo4G0057100, Spipo4G0057400, Spipo4G0057500, Spipo4G0057600, Spipo4G0057700, Spipo4G0058000, Spipo4G0058100, Spipo4G0058400, Spipo4G0058500, Spipo4G0059100, Spipo4G0059300, Spipo4G0059400, Spipo4G0059600, Spipo4G0059700, Spipo4G0059800, Spipo4G0059900, Spipo4G0060100, Spipo4G0060200, Spipo4G0060500, Spipo4G0060600,
Spipo4G0061200, Spipo4G0061400, Spipo4G0061600, Spipo4G0061800, Spipo4G0061900, Spipo4G0062100, Spipo4G0062300, Spipo4G0062600, Spipo4G0062900, Spipo4G0063100, Spipo4G0063200, Spipo4G0063300, Spipo4G0063800, Spipo4G0064200, Spipo4G0064400, Spipo4G0065800, Spipo4G0066000, Spipo4G0066100, Spipo4G0066400, Spipo4G0066500, Spipo4G0066600, Spipo4G0066800, Spipo4G0066900, Spipo4G0067100, Spipo4G0067300,
Spipo4G0067400, Spipo4G0067600, Spipo4G0067800, Spipo4G0068000, Spipo4G0068100, Spipo4G0068200, Spipo4G0068300, Spipo4G0068700, Spipo4G0068900, Spipo4G0069100, Spipo4G0069500, Spipo4G0069700, Spipo4G0070200, Spipo4G0070400, Spipo4G0070500, Spipo4G0071000, Spipo4G0071100, Spipo4G0071200, Spipo4G0071300, Spipo4G0071400, Spipo4G0071500, Spipo4G0071600, Spipo4G0071900, Spipo4G0072000, Spipo4G0072400,
Spipo4G0072500, Spipo4G0072900, Spipo4G0073100, Spipo4G0073200, Spipo4G0073400, Spipo4G0073600, Spipo4G0074200, Spipo4G0074400, Spipo4G0074600, Spipo4G0075200, Spipo4G0075300, Spipo4G0075500, Spipo4G0075600, Spipo4G0075900, Spipo4G0076400, Spipo4G0077000, Spipo4G0077100, Spipo4G0077800, Spipo4G0078100, Spipo4G0078600, Spipo4G0078700, Spipo4G0078800, Spipo4G0079000, Spipo4G0079500, Spipo4G0079900,
Spipo4G0080000, Spipo4G0080100, Spipo4G0080400, Spipo4G0080700, Spipo4G0080900, Spipo4G0081200, Spipo4G0081300, Spipo4G0081400, Spipo4G0081500, Spipo4G0081600, Spipo4G0081800, Spipo4G0082200, Spipo4G0082600, Spipo4G0082700, Spipo4G0082800, Spipo4G0082900, Spipo4G0083000, Spipo4G0083300, Spipo4G0083600, Spipo4G0084200, Spipo4G0084400, Spipo4G0084800, Spipo4G0085200, Spipo4G0085300, Spipo4G0085400,
Spipo4G0085500, Spipo4G0085600, Spipo4G0085800, Spipo4G0085900, Spipo4G0086000, Spipo4G0086100, Spipo4G0086200, Spipo4G0086300, Spipo4G0086500, Spipo4G0086800, Spipo4G0087200, Spipo4G0087400, Spipo4G0087500, Spipo4G0087600, Spipo4G0087800, Spipo4G0088300, Spipo4G0089000, Spipo4G0089600, Spipo4G0089800, Spipo4G0090200, Spipo4G0090500, Spipo4G0090600, Spipo4G0090800, Spipo4G0090900, Spipo4G0091100,
Spipo4G0091400, Spipo4G0091500, Spipo4G0091700, Spipo4G0091900, Spipo4G0093100, Spipo4G0093500, Spipo4G0093600, Spipo4G0093700, Spipo4G0093800, Spipo4G0093900, Spipo4G0094000, Spipo4G0094300, Spipo4G0094900, Spipo4G0095200, Spipo4G0095300, Spipo4G0095400, Spipo4G0095500, Spipo4G0095600, Spipo4G0095700, Spipo4G0095900, Spipo4G0096100, Spipo4G0096300, Spipo4G0096600, Spipo4G0097000, Spipo4G0097100

Regulon: Spipo24G0002200 targets
